Cytoskeleton organisation > microtubular network > microtubule Tubulin heterodimer formation > Augmin gamma-Tubulin Ring Complex recruiting complex
Helianthus annuus, MapMan bin assignment (PLAZA 5.0)

Identifier: 20.1.2.2
Parent bin: Cytoskeleton organisation > microtubular network > microtubule Tubulin heterodimer formation
Child terms with annotated genes: Cytoskeleton organisation > microtubular network > microtubule Tubulin heterodimer formation > Augmin gamma-Tubulin Ring Complex recruiting complex > component AUG1 (2); Cytoskeleton organisation > microtubular network > microtubule Tubulin heterodimer formation > Augmin gamma-Tubulin Ring Complex recruiting complex > accessory component GIP1 (1); Cytoskeleton organisation > microtubular network > microtubule Tubulin heterodimer formation > Augmin gamma-Tubulin Ring Complex recruiting complex > component AUG2 (3); Cytoskeleton organisation > microtubular network > microtubule Tubulin heterodimer formation > Augmin gamma-Tubulin Ring Complex recruiting complex > component AUG3 (1); Cytoskeleton organisation > microtubular network > microtubule Tubulin heterodimer formation > Augmin gamma-Tubulin Ring Complex recruiting complex > component AUG4 (2); Cytoskeleton organisation > microtubular network > microtubule Tubulin heterodimer formation > Augmin gamma-Tubulin Ring Complex recruiting complex > component AUG5 (2); Cytoskeleton organisation > microtubular network > microtubule Tubulin heterodimer formation > Augmin gamma-Tubulin Ring Complex recruiting complex > component AUG6 (1); Cytoskeleton organisation > microtubular network > microtubule Tubulin heterodimer formation > Augmin gamma-Tubulin Ring Complex recruiting complex > component AUG7 (2); Cytoskeleton organisation > microtubular network > microtubule Tubulin heterodimer formation > Augmin gamma-Tubulin Ring Complex recruiting complex > component AUG8 (2); Cytoskeleton organisation > microtubular network > microtubule Tubulin heterodimer formation > Augmin gamma-Tubulin Ring Complex recruiting complex > accessory component EDE1 (1)

Cytoskeleton organisation > microtubular network > microtubule Tubulin heterodimer formation > Augmin gamma-Tubulin Ring Complex recruiting complex > component AUG1 (2):
- HanXRQChr06g0176941
- HanXRQChr10g0316411

Cytoskeleton organisation > microtubular network > microtubule Tubulin heterodimer formation > Augmin gamma-Tubulin Ring Complex recruiting complex > accessory component GIP1 (1):
HanXRQChr11g0352301

Cytoskeleton organisation > microtubular network > microtubule Tubulin heterodimer formation > Augmin gamma-Tubulin Ring Complex recruiting complex > component AUG2 (3):
HanXRQChr12g0373651, HanXRQChr03g0076011, HanXRQChr10g0306541

Cytoskeleton organisation > microtubular network > microtubule Tubulin heterodimer formation > Augmin gamma-Tubulin Ring Complex recruiting complex > component AUG3 (1):
- HanXRQChr01g0007231

Cytoskeleton organisation > microtubular network > microtubule Tubulin heterodimer formation > Augmin gamma-Tubulin Ring Complex recruiting complex > component AUG4 (2):
HanXRQChr03g0076481, HanXRQChr05g0134351

Cytoskeleton organisation > microtubular network > microtubule Tubulin heterodimer formation > Augmin gamma-Tubulin Ring Complex recruiting complex > component AUG5 (2):
- HanXRQChr02g0043871
- HanXRQChr07g0200011

Cytoskeleton organisation > microtubular network > microtubule Tubulin heterodimer formation > Augmin gamma-Tubulin Ring Complex recruiting complex > component AUG6 (1):
HanXRQChr07g0199161

Cytoskeleton organisation > microtubular network > microtubule Tubulin heterodimer formation > Augmin gamma-Tubulin Ring Complex recruiting complex > component AUG7 (2):
HanXRQChr01g0019801, HanXRQChr11g0343751

Cytoskeleton organisation > microtubular network > microtubule Tubulin heterodimer formation > Augmin gamma-Tubulin Ring Complex recruiting complex > component AUG8 (2):
HanXRQChr05g0138281, HanXRQChr10g0313701

Cytoskeleton organisation > microtubular network > microtubule Tubulin heterodimer formation > Augmin gamma-Tubulin Ring Complex recruiting complex > accessory component EDE1 (1):
- HanXRQChr16g0515301
